Organism: Liquorilactobacillus sucicola DSM 21376 = JCM 15457. Proteins placed by automatic annotation (unreviewed entries).

Member: preQ1 synthase (EC 1.7.1.13). Genes: queF (FD15_GL000686, A0A023CXK8)
  7-aminomethyl-7-carbaguanine + 2 NADP(+) = 7-cyano-7-carbaguanine + 2 NADPH + 3 H(+) [RHEA:13409]
Member: tRNA-guanosine(34) preQ1 transglycosylase (EC 2.4.2.29). Genes: tgt (FD15_GL001228, A0A023CVX2)
  7-aminomethyl-7-carbaguanine + guanosine(34) in tRNA = 7-aminomethyl-7-carbaguanosine(34) in tRNA + guanine [RHEA:24104]
Member: S-adenosylmethionine:tRNA ribosyltransferase-isomerase (EC 2.4.99.17). Genes: queA (FD15_GL001227, A0A0R2DPN5)
  7-aminomethyl-7-carbaguanosine(34) in tRNA + S-adenosyl-L-methionine = epoxyqueuosine(34) in tRNA + adenine + L-methionine + 2 H(+) [RHEA:32155]
Member: epoxyqueuosine reductase (EC 1.17.99.6). Genes: queH (FD15_GL000346, A0A0R2DYG7)
  epoxyqueuosine(34) in tRNA + AH2 = queuosine(34) in tRNA + A + H2O [RHEA:32159]

Pathway: tRNA-queuosine biosynthesis (trna modification) in Liquorilactobacillus sucicola DSM 21376 = JCM 15457.
